AGORA2 Paeniclostridium sordellii SSCC37615: Transport, extracellular (part 1 of 2)
Organism: Paeniclostridium sordellii SSCC37615
149 reactions and 132 genes.
Reactions are grouped by the subsystem they have in other AGORA2 strains.

reaction | equation | compartment | EC | gene rule | PMID
ACALDt: Acetaldehyde Reversible Transport | Acetaldehyde [extracellular] <=> Acetaldehyde [cytoplasm] | several | - | - | -
ACGApts: N-Acetyl-D-glucosamine transport via PEP:Pyr PTS | N-acetyl-D-glucosamine [extracellular] + Phosphoenolpyruvate [cytoplasm] => N-acetyl-D-glucosamine 6-phosphate(2-) [cytoplasm] + Pyruvate [cytoplasm] | several | 2.7.1.69 | Paeniclostridium_sordellii_SSCC37615__.RAST.CDS.1019 and Paeniclostridium_sordellii_SSCC37615__.RAST.CDS.2594 and unknown gene and Paeniclostridium_sordellii_SSCC37615__.RAST.CDS.1019 | -
ACtr: acetate transporter | Acetate [extracellular] <=> Acetate [cytoplasm] | several | - | - | -
ADNCNT3tc: Adenosine Transport Cnt3 | Adenosine [extracellular] + H+ [extracellular] <=> Adenosine [cytoplasm] + H+ [cytoplasm] | several | - | Paeniclostridium_sordellii_SSCC37615__.RAST.CDS.1595 or Paeniclostridium_sordellii_SSCC37615__.RAST.CDS.1607 | -
ADOCBLabc: Adenosylcobalamin transport via ABC system | Adenosylcobalamin [extracellular] + ATP [cytoplasm] + H2O [cytoplasm] => Adenosylcobalamin [cytoplasm] + ADP [cytoplasm] + H+ [cytoplasm] + phosphate [cytoplasm] | several | - | (Paeniclostridium_sordellii_SSCC37615__.RAST.CDS.410 or Paeniclostridium_sordellii_SSCC37615__.RAST.CDS.2026 or Paeniclostridium_sordellii_SSCC37615__.RAST.CDS.2054) and (Paeniclostridium_sordellii_SSCC37615__.RAST.CDS.409 or Paeniclostridium_sordellii_SSCC37615__.RAST.CDS.2027) and (Paeniclostridium_sordellii_SSCC37615__.RAST.CDS.411 or Paeniclostridium_sordellii_SSCC37615__.RAST.CDS.2025 or Paeniclostridium_sordellii_SSCC37615__.RAST.CDS.2053) | -
ALAASPabc: L-alanyl-L-aspartate transport via ABC system | L-alanyl-L-aspartate [extracellular] + ATP [cytoplasm] + H2O [cytoplasm] => ADP [cytoplasm] + L-alanyl-L-aspartate [cytoplasm] + H+ [cytoplasm] + phosphate [cytoplasm] | several | - | Paeniclostridium_sordellii_SSCC37615__.RAST.CDS.2633 or Paeniclostridium_sordellii_SSCC37615__.RAST.CDS.1231 or Paeniclostridium_sordellii_SSCC37615__.RAST.CDS.2635 or Paeniclostridium_sordellii_SSCC37615__.RAST.CDS.2634 or Paeniclostridium_sordellii_SSCC37615__.RAST.CDS.1230 or Paeniclostridium_sordellii_SSCC37615__.RAST.CDS.517 or Paeniclostridium_sordellii_SSCC37615__.RAST.CDS.1882 or Paeniclostridium_sordellii_SSCC37615__.RAST.CDS.512 or Paeniclostridium_sordellii_SSCC37615__.RAST.CDS.2639 or Paeniclostridium_sordellii_SSCC37615__.RAST.CDS.1121 or Paeniclostridium_sordellii_SSCC37615__.RAST.CDS.1525 or Paeniclostridium_sordellii_SSCC37615__.RAST.CDS.2638 | -
ALAGLNabc: L-alanyl-L-glutamine transport via ABC system | L-alanyl-L-glutamine [extracellular] + ATP [cytoplasm] + H2O [cytoplasm] => ADP [cytoplasm] + L-alanyl-L-glutamine [cytoplasm] + H+ [cytoplasm] + phosphate [cytoplasm] | several | - | Paeniclostridium_sordellii_SSCC37615__.RAST.CDS.1231 or Paeniclostridium_sordellii_SSCC37615__.RAST.CDS.2633 or Paeniclostridium_sordellii_SSCC37615__.RAST.CDS.2635 or Paeniclostridium_sordellii_SSCC37615__.RAST.CDS.2634 or Paeniclostridium_sordellii_SSCC37615__.RAST.CDS.1230 or Paeniclostridium_sordellii_SSCC37615__.RAST.CDS.1525 or Paeniclostridium_sordellii_SSCC37615__.RAST.CDS.2638 or Paeniclostridium_sordellii_SSCC37615__.RAST.CDS.1121 or Paeniclostridium_sordellii_SSCC37615__.RAST.CDS.2639 or Paeniclostridium_sordellii_SSCC37615__.RAST.CDS.517 or Paeniclostridium_sordellii_SSCC37615__.RAST.CDS.1882 or Paeniclostridium_sordellii_SSCC37615__.RAST.CDS.512 | -
ALAGLUabc: L-alanyl-L-glutamate transport via ABC system | L-alanyl-L-glutamate [extracellular] + ATP [cytoplasm] + H2O [cytoplasm] => ADP [cytoplasm] + L-alanyl-L-glutamate [cytoplasm] + H+ [cytoplasm] + phosphate [cytoplasm] | several | - | Paeniclostridium_sordellii_SSCC37615__.RAST.CDS.2633 or Paeniclostridium_sordellii_SSCC37615__.RAST.CDS.1231 or Paeniclostridium_sordellii_SSCC37615__.RAST.CDS.2635 or Paeniclostridium_sordellii_SSCC37615__.RAST.CDS.2634 or Paeniclostridium_sordellii_SSCC37615__.RAST.CDS.1230 or Paeniclostridium_sordellii_SSCC37615__.RAST.CDS.1121 or Paeniclostridium_sordellii_SSCC37615__.RAST.CDS.2638 or Paeniclostridium_sordellii_SSCC37615__.RAST.CDS.1525 or Paeniclostridium_sordellii_SSCC37615__.RAST.CDS.512 or Paeniclostridium_sordellii_SSCC37615__.RAST.CDS.517 or Paeniclostridium_sordellii_SSCC37615__.RAST.CDS.1882 or Paeniclostridium_sordellii_SSCC37615__.RAST.CDS.2639 | -
ALAGLYabc: L-alanylglycine transport via ABC system | L-alanylglycine [extracellular] + ATP [cytoplasm] + H2O [cytoplasm] => ADP [cytoplasm] + L-alanylglycine [cytoplasm] + H+ [cytoplasm] + phosphate [cytoplasm] | several | - | Paeniclostridium_sordellii_SSCC37615__.RAST.CDS.2633 or Paeniclostridium_sordellii_SSCC37615__.RAST.CDS.1231 or Paeniclostridium_sordellii_SSCC37615__.RAST.CDS.2635 or Paeniclostridium_sordellii_SSCC37615__.RAST.CDS.2634 or Paeniclostridium_sordellii_SSCC37615__.RAST.CDS.1230 or Paeniclostridium_sordellii_SSCC37615__.RAST.CDS.512 or Paeniclostridium_sordellii_SSCC37615__.RAST.CDS.1882 or Paeniclostridium_sordellii_SSCC37615__.RAST.CDS.517 or Paeniclostridium_sordellii_SSCC37615__.RAST.CDS.2639 or Paeniclostridium_sordellii_SSCC37615__.RAST.CDS.1121 or Paeniclostridium_sordellii_SSCC37615__.RAST.CDS.2638 or Paeniclostridium_sordellii_SSCC37615__.RAST.CDS.1525 | -
ALAHISabc: L-alanyl-L-histidine transport via ABC system | L-alanyl-L-histidine [extracellular] + ATP [cytoplasm] + H2O [cytoplasm] => ADP [cytoplasm] + L-alanyl-L-histidine [cytoplasm] + H+ [cytoplasm] + phosphate [cytoplasm] | several | - | Paeniclostridium_sordellii_SSCC37615__.RAST.CDS.2633 or Paeniclostridium_sordellii_SSCC37615__.RAST.CDS.1231 or Paeniclostridium_sordellii_SSCC37615__.RAST.CDS.2635 or Paeniclostridium_sordellii_SSCC37615__.RAST.CDS.1230 or Paeniclostridium_sordellii_SSCC37615__.RAST.CDS.2634 or Paeniclostridium_sordellii_SSCC37615__.RAST.CDS.1121 or Paeniclostridium_sordellii_SSCC37615__.RAST.CDS.1525 or Paeniclostridium_sordellii_SSCC37615__.RAST.CDS.2638 or Paeniclostridium_sordellii_SSCC37615__.RAST.CDS.517 or Paeniclostridium_sordellii_SSCC37615__.RAST.CDS.1882 or Paeniclostridium_sordellii_SSCC37615__.RAST.CDS.512 or Paeniclostridium_sordellii_SSCC37615__.RAST.CDS.2639 | -
ALALEUabc: L-alanyl-L-leucine transport via ABC system | L-alanyl-L-leucine [extracellular] + ATP [cytoplasm] + H2O [cytoplasm] => ADP [cytoplasm] + L-alanyl-L-leucine [cytoplasm] + H+ [cytoplasm] + phosphate [cytoplasm] | several | - | Paeniclostridium_sordellii_SSCC37615__.RAST.CDS.2633 or Paeniclostridium_sordellii_SSCC37615__.RAST.CDS.1231 or Paeniclostridium_sordellii_SSCC37615__.RAST.CDS.2635 or Paeniclostridium_sordellii_SSCC37615__.RAST.CDS.1230 or Paeniclostridium_sordellii_SSCC37615__.RAST.CDS.2634 or Paeniclostridium_sordellii_SSCC37615__.RAST.CDS.1525 or Paeniclostridium_sordellii_SSCC37615__.RAST.CDS.2638 or Paeniclostridium_sordellii_SSCC37615__.RAST.CDS.1121 or Paeniclostridium_sordellii_SSCC37615__.RAST.CDS.2639 or Paeniclostridium_sordellii_SSCC37615__.RAST.CDS.517 or Paeniclostridium_sordellii_SSCC37615__.RAST.CDS.1882 or Paeniclostridium_sordellii_SSCC37615__.RAST.CDS.512 | -
ALATHRabc: L-alanyl-L-threonine transport via ABC system | L-alanyl-L-threonine [extracellular] + ATP [cytoplasm] + H2O [cytoplasm] => ADP [cytoplasm] + L-alanyl-L-threonine [cytoplasm] + H+ [cytoplasm] + phosphate [cytoplasm] | several | - | Paeniclostridium_sordellii_SSCC37615__.RAST.CDS.1231 or Paeniclostridium_sordellii_SSCC37615__.RAST.CDS.2633 or Paeniclostridium_sordellii_SSCC37615__.RAST.CDS.2635 or Paeniclostridium_sordellii_SSCC37615__.RAST.CDS.2634 or Paeniclostridium_sordellii_SSCC37615__.RAST.CDS.1230 or Paeniclostridium_sordellii_SSCC37615__.RAST.CDS.2639 or Paeniclostridium_sordellii_SSCC37615__.RAST.CDS.512 or Paeniclostridium_sordellii_SSCC37615__.RAST.CDS.517 or Paeniclostridium_sordellii_SSCC37615__.RAST.CDS.1882 or Paeniclostridium_sordellii_SSCC37615__.RAST.CDS.1525 or Paeniclostridium_sordellii_SSCC37615__.RAST.CDS.2638 or Paeniclostridium_sordellii_SSCC37615__.RAST.CDS.1121 | -
ALAt2r: L-Alanine Reversible Transport via Proton Symport | L-alanine [extracellular] + H+ [extracellular] <=> L-alanine [cytoplasm] + H+ [cytoplasm] | several | - | Paeniclostridium_sordellii_SSCC37615__.RAST.CDS.938 | -
ARBTpts: arbutin transport via PEP:Pyr PTS | Arbutin [extracellular] + Phosphoenolpyruvate [cytoplasm] => Arbutin 6-phosphate [cytoplasm] + Pyruvate [cytoplasm] | several | - | unknown genes and Paeniclostridium_sordellii_SSCC37615__.RAST.CDS.2594 | -
ARGt2: L arginine transport in via proton symport | L-arginine [extracellular] + H+ [extracellular] => L-arginine [cytoplasm] + H+ [cytoplasm] | several | - | - | -
r1667: Y+Lat2 Utilized Transport | L-arginine [extracellular] + Ornithine [cytoplasm] <=> L-arginine [cytoplasm] + Ornithine [extracellular] | several | - | Paeniclostridium_sordellii_SSCC37615__.RAST.CDS.1241 or Paeniclostridium_sordellii_SSCC37615__.RAST.CDS.1573 or Paeniclostridium_sordellii_SSCC37615__.RAST.CDS.2125 or Paeniclostridium_sordellii_SSCC37615__.RAST.CDS.2801 or Paeniclostridium_sordellii_SSCC37615__.RAST.CDS.1796 or Paeniclostridium_sordellii_SSCC37615__.RAST.CDS.1532 or Paeniclostridium_sordellii_SSCC37615__.RAST.CDS.1356 | -
ARSENBt2: arsenobetaine transport in via proton symport | Arsenobetaine [extracellular] + H+ [extracellular] <=> Arsenobetaine [cytoplasm] + H+ [cytoplasm] | several | - | Paeniclostridium_sordellii_SSCC37615__.RAST.CDS.810 or Paeniclostridium_sordellii_SSCC37615__.RAST.CDS.1867 | -
ASO3t: arsenite transport via diffusion | arsenite [extracellular] <=> arsenite [cytoplasm] | several | - | Paeniclostridium_sordellii_SSCC37615__.RAST.CDS.1739 | -
ASO4t: Arsenate transport via permease | arsenate [extracellular] <=> arsenate [cytoplasm] | several | - | Paeniclostridium_sordellii_SSCC37615__.RAST.CDS.1739 | -
ASPt2r: L-aspartate reversible transport via proton symport | L-aspartate [extracellular] + H+ [extracellular] <=> L-aspartate [cytoplasm] + H+ [cytoplasm] | several | - | - | -
BHBtp: Transport of (R)-3-hydroxybutanoate [extraorganism-cytosol](passive) | (R)-3-hydroxybutyrate [extracellular] <=> (R)-3-hydroxybutyrate [cytoplasm] | several | - | Paeniclostridium_sordellii_SSCC37615__.RAST.CDS.202 | -
BTNabc: Biotin transport via ABC system | ATP [cytoplasm] + Biotin [extracellular] + H2O [cytoplasm] => ADP [cytoplasm] + Biotin [cytoplasm] + H+ [cytoplasm] + phosphate [cytoplasm] | several | - | Paeniclostridium_sordellii_SSCC37615__.RAST.CDS.2117 | -
BUTSO3abc: butanesulfonate transport via ABC system | ATP [cytoplasm] + butanesulfonate [extracellular] + H2O [cytoplasm] => ADP [cytoplasm] + butanesulfonate [cytoplasm] + H+ [cytoplasm] + phosphate [cytoplasm] | several | - | unknown gene and Paeniclostridium_sordellii_SSCC37615__.RAST.CDS.2392 and Paeniclostridium_sordellii_SSCC37615__.RAST.CDS.3333 | -
BUTt2r: Butyrate Transport via Proton Symport, Reversible | Butyrate [extracellular] + H+ [extracellular] <=> Butyrate [cytoplasm] + H+ [cytoplasm] | several | - | - | -
CAt4i: Calcium transport via proton antiport, irreversible | calcium(2+) [extracellular] + H+ [cytoplasm] => calcium(2+) [cytoplasm] + H+ [extracellular] | several | - | Paeniclostridium_sordellii_SSCC37615__.RAST.CDS.580 | -
CBL1abc: Cob(1)alamin transport via ABC system | ATP [cytoplasm] + Cob(I)alamin [extracellular] + H2O [cytoplasm] => ADP [cytoplasm] + Cob(I)alamin [cytoplasm] + H+ [cytoplasm] + phosphate [cytoplasm] | several | 3.6.3.33 | unknown gene and (Paeniclostridium_sordellii_SSCC37615__.RAST.CDS.411 or Paeniclostridium_sordellii_SSCC37615__.RAST.CDS.2053 or Paeniclostridium_sordellii_SSCC37615__.RAST.CDS.2025) and (Paeniclostridium_sordellii_SSCC37615__.RAST.CDS.2027 or Paeniclostridium_sordellii_SSCC37615__.RAST.CDS.409) and (Paeniclostridium_sordellii_SSCC37615__.RAST.CDS.410 or Paeniclostridium_sordellii_SSCC37615__.RAST.CDS.2026 or Paeniclostridium_sordellii_SSCC37615__.RAST.CDS.2054) | -
CBL2abc: Cob(II)alamin transport via ABC system | ATP [cytoplasm] + Cob(II)alamin [extracellular] + H2O [cytoplasm] => ADP [cytoplasm] + Cob(II)alamin [cytoplasm] + H+ [cytoplasm] + phosphate [cytoplasm] | several | - | (Paeniclostridium_sordellii_SSCC37615__.RAST.CDS.2053 or Paeniclostridium_sordellii_SSCC37615__.RAST.CDS.2025 or Paeniclostridium_sordellii_SSCC37615__.RAST.CDS.411) and (Paeniclostridium_sordellii_SSCC37615__.RAST.CDS.409 or Paeniclostridium_sordellii_SSCC37615__.RAST.CDS.2027) and (Paeniclostridium_sordellii_SSCC37615__.RAST.CDS.410 or Paeniclostridium_sordellii_SSCC37615__.RAST.CDS.2026 or Paeniclostridium_sordellii_SSCC37615__.RAST.CDS.2054) | -
CD2abc1: cadmium transport out via ABC system | ATP [cytoplasm] + Cadmium [cytoplasm] + H2O [cytoplasm] => ADP [cytoplasm] + Cadmium [extracellular] + H+ [cytoplasm] + phosphate [cytoplasm] | several | 3.6.3.3, 3.6.3.46 | Paeniclostridium_sordellii_SSCC37615__.RAST.CDS.2008 or Paeniclostridium_sordellii_SSCC37615__.RAST.CDS.1343 or Paeniclostridium_sordellii_SSCC37615__.RAST.CDS.3148 or Paeniclostridium_sordellii_SSCC37615__.RAST.CDS.3110 | -
CELBpts: cellobiose transport via PEPPyr PTS | cellobiose [extracellular] + Phosphoenolpyruvate [cytoplasm] => 6-Phospho-beta-D-glucosyl-(1,4)-D-glucose [cytoplasm] + Pyruvate [cytoplasm] | several | - | ((Paeniclostridium_sordellii_SSCC37615__.RAST.CDS.1581 or Paeniclostridium_sordellii_SSCC37615__.RAST.CDS.1971 or Paeniclostridium_sordellii_SSCC37615__.RAST.CDS.346 or Paeniclostridium_sordellii_SSCC37615__.RAST.CDS.3315 or Paeniclostridium_sordellii_SSCC37615__.RAST.CDS.3341) and (Paeniclostridium_sordellii_SSCC37615__.RAST.CDS.1973 or Paeniclostridium_sordellii_SSCC37615__.RAST.CDS.1975)) or Paeniclostridium_sordellii_SSCC37615__.RAST.CDS.1972 | -
CGLYabc: L-cysteinylglycine transport via ABC system | ATP [cytoplasm] + L-cysteinylglycine [extracellular] + H2O [cytoplasm] => ADP [cytoplasm] + L-cysteinylglycine [cytoplasm] + H+ [cytoplasm] + phosphate [cytoplasm] | several | - | Paeniclostridium_sordellii_SSCC37615__.RAST.CDS.2633 or Paeniclostridium_sordellii_SSCC37615__.RAST.CDS.1231 or Paeniclostridium_sordellii_SSCC37615__.RAST.CDS.2635 or Paeniclostridium_sordellii_SSCC37615__.RAST.CDS.2634 or Paeniclostridium_sordellii_SSCC37615__.RAST.CDS.1230 or Paeniclostridium_sordellii_SSCC37615__.RAST.CDS.2639 or Paeniclostridium_sordellii_SSCC37615__.RAST.CDS.517 or Paeniclostridium_sordellii_SSCC37615__.RAST.CDS.1882 or Paeniclostridium_sordellii_SSCC37615__.RAST.CDS.512 or Paeniclostridium_sordellii_SSCC37615__.RAST.CDS.1525 or Paeniclostridium_sordellii_SSCC37615__.RAST.CDS.2638 or Paeniclostridium_sordellii_SSCC37615__.RAST.CDS.1121 | -
CH4St: methanethiol diffusion | Methanethiol [cytoplasm] <=> Methanethiol [extracellular] | several | - | - | -
CO2t: CO2 Transporter via Diffusion | CO2 [extracellular] <=> CO2 [cytoplasm] | several | - | - | -
COBALTt5: cobalt transport in/out via permease (no H+) | Co2+ [cytoplasm] <=> Co2+ [extracellular] | several | - | Paeniclostridium_sordellii_SSCC37615__.RAST.CDS.1382 | -
CRO4t3: chromate transport out via proton antiport | chromate [cytoplasm] + H+ [extracellular] <=> chromate [extracellular] + H+ [cytoplasm] | several | - | Paeniclostridium_sordellii_SSCC37615__.RAST.CDS.2667 or Paeniclostridium_sordellii_SSCC37615__.RAST.CDS.2666 | -
CYTDt2r: Cytidine Transport in via Proton Symport, Reversible | Cytidine [extracellular] + H+ [extracellular] <=> Cytidine [cytoplasm] + H+ [cytoplasm] | several | - | Paeniclostridium_sordellii_SSCC37615__.RAST.CDS.1607 or Paeniclostridium_sordellii_SSCC37615__.RAST.CDS.1595 | -
DADNt2r: deoxyadenosine transport in via proton symport reversible | 2-deoxyadenosine [extracellular] + H+ [extracellular] <=> 2-deoxyadenosine [cytoplasm] + H+ [cytoplasm] | several | - | unknown gene and (Paeniclostridium_sordellii_SSCC37615__.RAST.CDS.1595 or Paeniclostridium_sordellii_SSCC37615__.RAST.CDS.1607) | -
DALAt2r: D-Alanine Transport via Proton Symport | D-alanine [extracellular] + H+ [extracellular] <=> D-alanine [cytoplasm] + H+ [cytoplasm] | several | - | Paeniclostridium_sordellii_SSCC37615__.RAST.CDS.1170 or Paeniclostridium_sordellii_SSCC37615__.RAST.CDS.938 or (Paeniclostridium_sordellii_SSCC37615__.RAST.CDS.1170 and unknown gene) | -
DAPabc: M-diaminopimelic acid ABC transport | meso-2,6-Diaminoheptanedioate [extracellular] + ATP [cytoplasm] + H2O [cytoplasm] => meso-2,6-Diaminoheptanedioate [cytoplasm] + ADP [cytoplasm] + H+ [cytoplasm] + phosphate [cytoplasm] | several | - | - | -
DCYTt2r: deoxycytidine transport in via proton symport reversible | Deoxycytidine [extracellular] + H+ [extracellular] <=> Deoxycytidine [cytoplasm] + H+ [cytoplasm] | several | - | Paeniclostridium_sordellii_SSCC37615__.RAST.CDS.1607 or Paeniclostridium_sordellii_SSCC37615__.RAST.CDS.1595 | -
DGSNt2: deoxyguanosine transport in via proton symport | Deoxyguanosine [extracellular] + H+ [extracellular] => Deoxyguanosine [cytoplasm] + H+ [cytoplasm] | several | - | Paeniclostridium_sordellii_SSCC37615__.RAST.CDS.1595 or Paeniclostridium_sordellii_SSCC37615__.RAST.CDS.1607 | -
DINSt2: deoxyinosine transport in via proton symport | Deoxyinosine [extracellular] + H+ [extracellular] => Deoxyinosine [cytoplasm] + H+ [cytoplasm] | several | - | Paeniclostridium_sordellii_SSCC37615__.RAST.CDS.1595 or Paeniclostridium_sordellii_SSCC37615__.RAST.CDS.1607 | -
DRIBabc: Deoxyribose transport via ABC system | ATP [cytoplasm] + 2-deoxy-D-ribose [extracellular] + H2O [cytoplasm] => ADP [cytoplasm] + 2-deoxy-D-ribose [cytoplasm] + H+ [cytoplasm] + phosphate [cytoplasm] | several | - | (Paeniclostridium_sordellii_SSCC37615__.RAST.CDS.1183 or Paeniclostridium_sordellii_SSCC37615__.RAST.CDS.1498) and Paeniclostridium_sordellii_SSCC37615__.RAST.CDS.1495 and (Paeniclostridium_sordellii_SSCC37615__.RAST.CDS.1268 or Paeniclostridium_sordellii_SSCC37615__.RAST.CDS.1497) and (Paeniclostridium_sordellii_SSCC37615__.RAST.CDS.1496 or Paeniclostridium_sordellii_SSCC37615__.RAST.CDS.1269) | -
DSERt2r: d_Serine transport via proton symport | H+ [extracellular] + D-serine [extracellular] <=> H+ [cytoplasm] + D-serine [cytoplasm] | several | - | Paeniclostridium_sordellii_SSCC37615__.RAST.CDS.1170 | -
DURIt2: deoxyuridine transport in via proton symport | Deoxyuridine [extracellular] + H+ [extracellular] => Deoxyuridine [cytoplasm] + H+ [cytoplasm] | several | - | Paeniclostridium_sordellii_SSCC37615__.RAST.CDS.1607 or Paeniclostridium_sordellii_SSCC37615__.RAST.CDS.1595 | -
D_LACt2: D-Lactate Transport via Proton Symport | H+ [extracellular] + D-lactate [extracellular] <=> H+ [cytoplasm] + D-lactate [cytoplasm] | several | - | - | -
ETHSO3abc: ethanesulfonate transport via ABC system | ATP [cytoplasm] + ethanesulfonate [extracellular] + H2O [cytoplasm] => ADP [cytoplasm] + ethanesulfonate [cytoplasm] + H+ [cytoplasm] + phosphate [cytoplasm] | several | - | Paeniclostridium_sordellii_SSCC37615__.RAST.CDS.3333 and Paeniclostridium_sordellii_SSCC37615__.RAST.CDS.2392 and unknown gene | -
ETOHt2r: ethanol reversible transport via proton symport | Ethanol [extracellular] + H+ [extracellular] <=> Ethanol [cytoplasm] + H+ [cytoplasm] | several | - | - | -
FE2abc: iron (II) transport via ABC system | ATP [cytoplasm] + Fe2+ [extracellular] + H2O [cytoplasm] => ADP [cytoplasm] + Fe2+ [cytoplasm] + H+ [cytoplasm] + phosphate [cytoplasm] | several | - | Paeniclostridium_sordellii_SSCC37615__.RAST.CDS.2109 or Paeniclostridium_sordellii_SSCC37615__.RAST.CDS.2040 or Paeniclostridium_sordellii_SSCC37615__.RAST.CDS.2684 | -
FE3abc: iron (III) transport via ABC system | ATP [cytoplasm] + Fe3+ [extracellular] + H2O [cytoplasm] => ADP [cytoplasm] + Fe3+ [cytoplasm] + H+ [cytoplasm] + phosphate [cytoplasm] | several | 3.6.3.30 | - | -
FECRMabc: Ferrichrome transport via ABC module | ATP [cytoplasm] + Ferrichrome [extracellular] + H2O [cytoplasm] => ADP [cytoplasm] + Ferrichrome [cytoplasm] + H+ [cytoplasm] + phosphate [cytoplasm] | several | - | unknown genes and Paeniclostridium_sordellii_SSCC37615__.RAST.CDS.352) or (unknown gene and Paeniclostridium_sordellii_SSCC37615__.RAST.CDS.1835 and unknown genes | -
FOLt: Folate Transport via Proton Symport | Folate [extracellular] + H+ [extracellular] <=> Folate [cytoplasm] + H+ [cytoplasm] | several | - | - | -
FORt2r: formate transport in via proton symport | Formate [extracellular] + H+ [extracellular] <=> Formate [cytoplasm] + H+ [cytoplasm] | several | - | Paeniclostridium_sordellii_SSCC37615__.RAST.CDS.2646 or Paeniclostridium_sordellii_SSCC37615__.RAST.CDS.2647 | -
FRUpts: D-fructose transport via PEP:Pyr PTS | D-Fructose [extracellular] + Phosphoenolpyruvate [cytoplasm] => D-Fructose 1-phosphate [cytoplasm] + Pyruvate [cytoplasm] | several | - | Paeniclostridium_sordellii_SSCC37615__.RAST.CDS.2594 and Paeniclostridium_sordellii_SSCC37615__.RAST.CDS.795 and unknown gene and Paeniclostridium_sordellii_SSCC37615__.RAST.CDS.795 and Paeniclostridium_sordellii_SSCC37615__.RAST.CDS.795 | -
GALTpts: Galactitol transport via PEP:Pyr PTS | galactitol [extracellular] + Phosphoenolpyruvate [cytoplasm] => Galactitol 1-phosphate [cytoplasm] + Pyruvate [cytoplasm] | several | - | unknown genes and Paeniclostridium_sordellii_SSCC37615__.RAST.CDS.2594 | -
GAMpts: D-glucosamine transport via PEP:Pyr PTS | D-Glucosamine [extracellular] + Phosphoenolpyruvate [cytoplasm] => D-Glucosamine 6-phosphate [cytoplasm] + Pyruvate [cytoplasm] | several | - | unknown gene and Paeniclostridium_sordellii_SSCC37615__.RAST.CDS.2594 | -
GLCpts: D-glucose transport via PEP:Pyr PTS | D-glucose [extracellular] + Phosphoenolpyruvate [cytoplasm] => D-Glucose 6-phosphate [cytoplasm] + Pyruvate [cytoplasm] | several | - | (Paeniclostridium_sordellii_SSCC37615__.RAST.CDS.939 and Paeniclostridium_sordellii_SSCC37615__.RAST.CDS.939 and Paeniclostridium_sordellii_SSCC37615__.RAST.CDS.939) or (Paeniclostridium_sordellii_SSCC37615__.RAST.CDS.939 and unknown gene and Paeniclostridium_sordellii_SSCC37615__.RAST.CDS.939 and Paeniclostridium_sordellii_SSCC37615__.RAST.CDS.2594 and Paeniclostridium_sordellii_SSCC37615__.RAST.CDS.939) or ((Paeniclostridium_sordellii_SSCC37615__.RAST.CDS.834 or Paeniclostridium_sordellii_SSCC37615__.RAST.CDS.2958) and (Paeniclostridium_sordellii_SSCC37615__.RAST.CDS.834 or Paeniclostridium_sordellii_SSCC37615__.RAST.CDS.2958)) | -
GLUABUTt7: 4-aminobutyrate/glutamate antiport | 4-Aminobutanoate [cytoplasm] + L-glutamate [extracellular] <=> 4-Aminobutanoate [extracellular] + L-glutamate [cytoplasm] | several | - | Paeniclostridium_sordellii_SSCC37615__.RAST.CDS.2809 or Paeniclostridium_sordellii_SSCC37615__.RAST.CDS.2811 | -
GLUt2r: L-glutamate transport via proton symport, reversible | L-glutamate [extracellular] + H+ [extracellular] <=> L-glutamate [cytoplasm] + H+ [cytoplasm] | several | - | Paeniclostridium_sordellii_SSCC37615__.RAST.CDS.523 or Paeniclostridium_sordellii_SSCC37615__.RAST.CDS.1652 or Paeniclostridium_sordellii_SSCC37615__.RAST.CDS.1233 | -
GLYASNabc: Glycyl-L-asparagine transport via ABC system | ATP [cytoplasm] + Glycyl-L-asparagine [extracellular] + H2O [cytoplasm] => ADP [cytoplasm] + Glycyl-L-asparagine [cytoplasm] + H+ [cytoplasm] + phosphate [cytoplasm] | several | - | Paeniclostridium_sordellii_SSCC37615__.RAST.CDS.2633 or Paeniclostridium_sordellii_SSCC37615__.RAST.CDS.1231 or Paeniclostridium_sordellii_SSCC37615__.RAST.CDS.2635 or Paeniclostridium_sordellii_SSCC37615__.RAST.CDS.2634 or Paeniclostridium_sordellii_SSCC37615__.RAST.CDS.1230 or Paeniclostridium_sordellii_SSCC37615__.RAST.CDS.2638 or Paeniclostridium_sordellii_SSCC37615__.RAST.CDS.1525 or Paeniclostridium_sordellii_SSCC37615__.RAST.CDS.1121 or Paeniclostridium_sordellii_SSCC37615__.RAST.CDS.2639 or Paeniclostridium_sordellii_SSCC37615__.RAST.CDS.512 or Paeniclostridium_sordellii_SSCC37615__.RAST.CDS.1882 or Paeniclostridium_sordellii_SSCC37615__.RAST.CDS.517 | -
GLYASPabc: Glycyl-L-aspartate transport via ABC system | ATP [cytoplasm] + Glycyl-L-aspartate [extracellular] + H2O [cytoplasm] => ADP [cytoplasm] + Glycyl-L-aspartate [cytoplasm] + H+ [cytoplasm] + phosphate [cytoplasm] | several | - | Paeniclostridium_sordellii_SSCC37615__.RAST.CDS.1231 or Paeniclostridium_sordellii_SSCC37615__.RAST.CDS.2633 or Paeniclostridium_sordellii_SSCC37615__.RAST.CDS.2635 or Paeniclostridium_sordellii_SSCC37615__.RAST.CDS.1230 or Paeniclostridium_sordellii_SSCC37615__.RAST.CDS.2634 or Paeniclostridium_sordellii_SSCC37615__.RAST.CDS.1882 or Paeniclostridium_sordellii_SSCC37615__.RAST.CDS.517 or Paeniclostridium_sordellii_SSCC37615__.RAST.CDS.512 or Paeniclostridium_sordellii_SSCC37615__.RAST.CDS.2639 or Paeniclostridium_sordellii_SSCC37615__.RAST.CDS.1121 or Paeniclostridium_sordellii_SSCC37615__.RAST.CDS.2638 or Paeniclostridium_sordellii_SSCC37615__.RAST.CDS.1525 | -
GLYBabc: Glycine betaine transport via ABC system | ATP [cytoplasm] + glycine betaine [extracellular] + H2O [cytoplasm] => ADP [cytoplasm] + glycine betaine [cytoplasm] + H+ [cytoplasm] + phosphate [cytoplasm] | several | - | Paeniclostridium_sordellii_SSCC37615__.RAST.CDS.200 | -
GLYBt2r: Glycine betaine transport via proton symport, reversible | glycine betaine [extracellular] + H+ [extracellular] <=> glycine betaine [cytoplasm] + H+ [cytoplasm] | several | - | Paeniclostridium_sordellii_SSCC37615__.RAST.CDS.1867 or Paeniclostridium_sordellii_SSCC37615__.RAST.CDS.810 | -
GLYC3Pt: glycerol-3-phosphate transport in via proton symport | Glycerol 3-phosphate [extracellular] + H+ [extracellular] <=> Glycerol 3-phosphate [cytoplasm] + H+ [cytoplasm] | several | - | Paeniclostridium_sordellii_SSCC37615__.RAST.CDS.2746 | -
GLYCYSabc: Gly-Cys ABC transporter | ATP [cytoplasm] + Gly-Cys [extracellular] + H2O [cytoplasm] => ADP [cytoplasm] + Gly-Cys [cytoplasm] + H+ [cytoplasm] + phosphate [cytoplasm] | several | - | Paeniclostridium_sordellii_SSCC37615__.RAST.CDS.1231 or Paeniclostridium_sordellii_SSCC37615__.RAST.CDS.2633 or Paeniclostridium_sordellii_SSCC37615__.RAST.CDS.2635 or Paeniclostridium_sordellii_SSCC37615__.RAST.CDS.2634 or Paeniclostridium_sordellii_SSCC37615__.RAST.CDS.1230 or Paeniclostridium_sordellii_SSCC37615__.RAST.CDS.1121 or Paeniclostridium_sordellii_SSCC37615__.RAST.CDS.1525 or Paeniclostridium_sordellii_SSCC37615__.RAST.CDS.2638 or Paeniclostridium_sordellii_SSCC37615__.RAST.CDS.512 or Paeniclostridium_sordellii_SSCC37615__.RAST.CDS.1882 or Paeniclostridium_sordellii_SSCC37615__.RAST.CDS.517 or Paeniclostridium_sordellii_SSCC37615__.RAST.CDS.2639 | -
GLYCt: Glycerol Transport via Channel | Glycerol [cytoplasm] <=> Glycerol [extracellular] | several | - | Paeniclostridium_sordellii_SSCC37615__.RAST.CDS.606 or Paeniclostridium_sordellii_SSCC37615__.RAST.CDS.1181 | -
GLYGLNabc: Glycyl-L-glutamine transport via ABC system | ATP [cytoplasm] + Glycyl-L-glutamine [extracellular] + H2O [cytoplasm] => ADP [cytoplasm] + Glycyl-L-glutamine [cytoplasm] + H+ [cytoplasm] + phosphate [cytoplasm] | several | - | Paeniclostridium_sordellii_SSCC37615__.RAST.CDS.2633 or Paeniclostridium_sordellii_SSCC37615__.RAST.CDS.1231 or Paeniclostridium_sordellii_SSCC37615__.RAST.CDS.2635 or Paeniclostridium_sordellii_SSCC37615__.RAST.CDS.2634 or Paeniclostridium_sordellii_SSCC37615__.RAST.CDS.1230 or Paeniclostridium_sordellii_SSCC37615__.RAST.CDS.517 or Paeniclostridium_sordellii_SSCC37615__.RAST.CDS.1882 or Paeniclostridium_sordellii_SSCC37615__.RAST.CDS.512 or Paeniclostridium_sordellii_SSCC37615__.RAST.CDS.2639 or Paeniclostridium_sordellii_SSCC37615__.RAST.CDS.1121 or Paeniclostridium_sordellii_SSCC37615__.RAST.CDS.1525 or Paeniclostridium_sordellii_SSCC37615__.RAST.CDS.2638 | -
GLYGLUabc: Glycyl-L-glutamate transport via ABC system | ATP [cytoplasm] + Glycyl-L-glutamate [extracellular] + H2O [cytoplasm] => ADP [cytoplasm] + Glycyl-L-glutamate [cytoplasm] + H+ [cytoplasm] + phosphate [cytoplasm] | several | - | Paeniclostridium_sordellii_SSCC37615__.RAST.CDS.2633 or Paeniclostridium_sordellii_SSCC37615__.RAST.CDS.1231 or Paeniclostridium_sordellii_SSCC37615__.RAST.CDS.2635 or Paeniclostridium_sordellii_SSCC37615__.RAST.CDS.1230 or Paeniclostridium_sordellii_SSCC37615__.RAST.CDS.2634 or Paeniclostridium_sordellii_SSCC37615__.RAST.CDS.1121 or Paeniclostridium_sordellii_SSCC37615__.RAST.CDS.1525 or Paeniclostridium_sordellii_SSCC37615__.RAST.CDS.2638 or Paeniclostridium_sordellii_SSCC37615__.RAST.CDS.517 or Paeniclostridium_sordellii_SSCC37615__.RAST.CDS.1882 or Paeniclostridium_sordellii_SSCC37615__.RAST.CDS.512 or Paeniclostridium_sordellii_SSCC37615__.RAST.CDS.2639 | -